MapMan bin: RNA processing > organelle machinery > RNA modification > C-to-U RNA editing > PPR-type RNA editing factor activities > RNA editing factor (PDM2)
Species: Citrus clementina
Database: MapMan bin assignment (PLAZA 5.0)
Identifier: 16.11.3.3.4.60
Parent bin: RNA processing > organelle machinery > RNA modification > C-to-U RNA editing > PPR-type RNA editing factor activities

Genes assigned to this bin (1):
- LOC18042987 (pentatricopeptide repeat-containing protein At1g10910, chloroplastic)
